Pathway: Carbon fixation pathways in prokaryotes - Virgibacillus necropolis
KEGG pathway vne00720
Organism: Virgibacillus necropolis (Prokaryotes > Bacteria > Bacilli > Virgibacillus)
The steps and any description are KEGG's general ones. This genome's genes are matched to them by orthology.
Class: Metabolism > Energy metabolism

Carbon fixation is an important pathway for autotrophs living in various environments. Plants and cyanobacteria fix CO2 as organic compounds using solar energy mainly by the reductive pentose phosphate cycle (also called Calvin cycle, Calvin-Benson cycle, or Calvin-Benson-Bassham cycle). There are, at least, five additional carbon fixation pathways known to exist in autotrophic bacteria and archaea, which differ in reducing compounds, energy source, and oxygen sensitivity of enzymes. (i) The reductive citric acid cycle (Arnon-Buchanan cycle) is found in microaerophiles and anaerobes, such as green sulfur bacteria. In one complete turn of this cycle, four molecules of CO2 are fixed by the enzymes that are sensitive to oxygen, resulting in the production of one molecule of oxaloacetate, which is itself an intermediate of the cycle. (ii) The reductive acetyl-CoA pathway (Wood-Ljungdahl pathway) is found in strictly anaerobic bacteria and archaea (Proteobacteria, Planctomycetes, Spirochaetes, and Euryarchaeota), some of which are methane-forming. A bifunctional enzyme, carbon monoxide dehydrogenase/acetyl-CoA synthase, catalyzes the reactions from CO2 to CO and from CO2 to a methyl group, and then to generate acetyl-CoA. (iii) The 3-hydroxypropionate bicycle is found in some green non-sulphur bacteria of the family Chloroflexaceae. In one complete turn of this bicycle, three molecules of bicarbonate are converted into one molecule of pyruvate. In addition, this bicycle provides the secondary benefit of useful intermediates for biosynthesis: acetyl-CoA, glyoxylate, and succinyl-CoA. (iv) The hydroxypropionate-hydroxybutyrate cycle is found in aerobic Crenarchaeota, Acidianus, Metallosphaera, and Sulfolobales. Some of the intermediates and the carboxylation reactions are the same as in the 3-hydroxypropionate bicycle. One complete turn of this cycle generates two molecules of acetyl-CoA, one of which is reutilized in the the cycle and the other is removed for cell material biosynthesis. (v) The dicarboxylate-hydroxybutyrate cycle was named after its intermediates: succinate (a kind of dicarboxylate) and hydroxybutyrate. This cycle has been found only in Ignicoccus hospitals, a strictly anaerobic hyperthermophilic archaea. Recent genome study suggests that this cycle may exist in Desulfurococcales (to which Ignicoccus belongs) and Thermoproteales (a taxon close to the origin of archaea). The first half of the cycle, from acetyl-CoA to succinate-CoA, corresponds to the reductive citric acid cycle and the latter half of the cycle, from succinate-CoA to two molecules of acetyl-CoA, corresponds to the hydroxypropionate-hydroxybutyrate cycle.

## Phosphate acetyltransferase-acetate kinase pathway, acetyl-CoA => acetate (module M00579, complete in this genome)
(1) Acetyl-CoA <=> Acetyl phosphate. Acetyl-CoA + Orthophosphate <=> CoA + Acetyl phosphate (R00230, EC 2.3.1.8). Catalysed by phosphate acetyltransferase: pta (CFK40_02910); putative phosphotransacetylase: CFK40_04640.
(2) Acetyl phosphate <=> Acetate. ATP + Acetate <=> ADP + Acetyl phosphate (R00315, EC 2.7.2.1). Catalysed by acetate kinase: CFK40_08155.

## Reductive citrate cycle (Arnon-Buchanan cycle) (module M00173, partly present)
(1) Acetyl-CoA => Pyruvate. Reaction R01196 or R10866. No gene is listed for this step.
(2) Pyruvate => Phosphoenolpyruvate. Reaction R00199 or R00206. No gene is listed for this step.
(3) Phosphoenolpyruvate => Oxaloacetate. Reaction R00345. No gene is listed for this step.
  Alternative to steps 2-3: Pyruvate => Oxaloacetate. ATP + Pyruvate + HCO3- <=> ADP + Orthophosphate + Oxaloacetate (R00344, EC 6.4.1.1). Catalysed by pyruvate carboxylase: pyc (CFK40_13125).
(4) Oxaloacetate => (S)-Malate. (S)-Malate + NAD+ <=> Oxaloacetate + NADH + H+ (R00342, EC 1.1.1.37). Catalysed by malate dehydrogenase: mdh (CFK40_04660), mdh (CFK40_08350).
(5) (S)-Malate <=> Fumarate. (S)-Malate <=> Fumarate + H2O (R01082, EC 4.2.1.2). Catalysed by fumarate hydratase, class II: fumC (CFK40_17070).
(6) Fumarate <=> Succinate. Quinone + Succinate <=> Hydroquinone + Fumarate (R02164, EC 1.3.5.1). Catalysed by succinate dehydrogenase flavoprotein subunit: CFK40_08585; succinate dehydrogenase iron-sulfur subunit: CFK40_08590; succinate dehydrogenase cytochrome b subunit: CFK40_08580.
(7) Succinate => Succinyl-CoA. ATP + Succinate + CoA <=> ADP + Orthophosphate + Succinyl-CoA (R00405, EC 6.2.1.5). Catalysed by succinyl-CoA synthetase alpha subunit: CFK40_12325; succinyl-CoA synthetase beta subunit: CFK40_12330.
(8) Succinyl-CoA => 2-Oxoglutarate. Reaction R01197. No gene is listed for this step.
(9) 2-Oxoglutarate => Isocitrate. Isocitrate + NADP+ <=> 2-Oxoglutarate + CO2 + NADPH + H+ (R00267, EC 1.1.1.42). Catalysed by isocitrate dehydrogenase: CFK40_08345.
(10) Isocitrate => cis-Aconitate. Isocitrate <=> cis-Aconitate + H2O (R01900, EC 4.2.1.3). Catalysed by aconitate hydratase: acnA (CFK40_11635), CFK40_13515.
(11) cis-Aconitate => Citrate. Citrate <=> cis-Aconitate + H2O (R01325, EC 4.2.1.3). Catalysed by aconitate hydratase: acnA, CFK40_13515.
(12) Citrate => (3S)-Citryl-CoA. Reaction R01322. No gene is listed for this step.
(13) (3S)-Citryl-CoA => Oxaloacetate + Acetyl-CoA. Reaction R00354. No gene is listed for this step.

## Further reactions
  Acetyl-CoA => Malonyl-CoA. ATP + Acetyl-CoA + HCO3- <=> ADP + Orthophosphate + Malonyl-CoA (R00742, EC 6.4.1.2). Catalysed by acetyl-CoA carboxylase, biotin carboxylase subunit: accC (CFK40_09805), accC (CFK40_11550); acetyl-CoA carboxylase carboxyl transferase subunit alpha: accA (CFK40_08315); acetyl-CoA carboxylase carboxyl transferase subunit beta: CFK40_08310; acetyl-CoA carboxylase biotin carboxyl carrier protein: accB (CFK40_09800), CFK40_11545.
  (R)-Methylmalonyl-CoA <=> Succinyl-CoA (R00833, EC 5.4.99.2). Catalysed by methylmalonyl-CoA mutase, N-terminal domain: CFK40_10040; methylmalonyl-CoA mutase, C-terminal domain: mce (CFK40_10045).
  Acetoacetyl-CoA => Acetyl-CoA. 2 Acetyl-CoA <=> CoA + Acetoacetyl-CoA (R00238, EC 2.3.1.9). Catalysed by acetyl-CoA C-acetyltransferase: CFK40_02970, CFK40_14345, CFK40_18320, CFK40_20175.
  Formate + Tetrahydrofolate => 10-Formyltetrahydrofolate. Tetrahydrofolate + Formate + ATP <=> ADP + Orthophosphate + 10-Formyltetrahydrofolate (R00943, EC 6.3.4.3). Catalysed by formate--tetrahydrofolate ligase: CFK40_11300.
  10-Formyltetrahydrofolate => 5,10-Methenyltetrahydrofolate. 5,10-Methenyltetrahydrofolate + H2O <=> 10-Formyltetrahydrofolate + H+ (R01655, EC 3.5.4.9). Catalysed by methylenetetrahydrofolate dehydrogenase (NADP+) / methenyltetrahydrofolate cyclohydrolase: CFK40_09820.
  5,10-Methenyltetrahydrofolate => 5,10-Methylenetetrahydrofolate. 5,10-Methylenetetrahydrofolate + NADP+ <=> 5,10-Methenyltetrahydrofolate + NADPH (R01220, EC 1.5.1.5). Catalysed by methylenetetrahydrofolate dehydrogenase (NADP+) / methenyltetrahydrofolate cyclohydrolase: CFK40_09820.
  Acetate => Acetyl-CoA. ATP + Acetate + CoA <=> AMP + Diphosphate + Acetyl-CoA (R00235, EC 6.2.1.1). Catalysed by acetyl-CoA synthetase: CFK40_01530, CFK40_18670.

## Modules complete in this genome
  Phosphate acetyltransferase-acetate kinase pathway, acetyl-CoA => acetate (M00579)
